L-methionine biosynthesis via salvage pathway in Oryzias melastigma

Class: Amino-acid biosynthesis. Proteins placed by automatic annotation (unreviewed entries).

Sub-pathway: S-methyl-5-thio-alpha-D-ribose 1-phosphate from S-methyl-5'-thioadenosine (phosphorylase route)
Step 1 of 1: S-methyl-5'-thioadenosine phosphorylase (EC 2.4.2.28). Genes: MTAP (A0A3B3BJN7)
  S-methyl-5'-thioadenosine + phosphate = 5-(methylsulfanyl)-alpha-D-ribose 1-phosphate + adenine [RHEA:11852]

Sub-pathway: L-methionine from S-methyl-5-thio-alpha-D-ribose 1-phosphate
Step 1 of 6: S-methyl-5-thioribose-1-phosphate isomerase (EC 5.3.1.23). Genes: MRI1 (A0A3B3C2J3)
  5-(methylsulfanyl)-alpha-D-ribose 1-phosphate = 5-(methylsulfanyl)-D-ribulose 1-phosphate [RHEA:19989]
Step 2 of 6: methylthioribulose 1-phosphate dehydratase (EC 4.2.1.109). Genes: APIP (A0A3B3BEE5)
  5-(methylsulfanyl)-D-ribulose 1-phosphate = 5-methylsulfanyl-2,3-dioxopentyl phosphate + H2O [RHEA:15549]
Step 3 of 6: acireductone synthase (EC 3.1.3.77). Genes: ENOPH1 (A0A3B3DU18)
  5-methylsulfanyl-2,3-dioxopentyl phosphate + H2O = 1,2-dihydroxy-5-(methylsulfanyl)pent-1-en-3-one + phosphate [RHEA:21700]
Step 5 of 6: acireductone dioxygenase (Ni(2+)-requiring) (EC 1.13.11.53); acireductone dioxygenase (Fe(2+)-requiring) (EC 1.13.11.54). Genes: ADI1 (A0A3B3BBN2)
  1,2-dihydroxy-5-(methylsulfanyl)pent-1-en-3-one + O2 = 3-(methylsulfanyl)propanoate + CO + formate + 2 H(+) [RHEA:14161]
  1,2-dihydroxy-5-(methylsulfanyl)pent-1-en-3-one + O2 = 4-methylsulfanyl-2-oxobutanoate + formate + 2 H(+) [RHEA:24504]
Step 5 of 6: acireductone dioxygenase (Fe(2+)-requiring) (EC 1.13.11.54); acireductone dioxygenase (Ni(2+)-requiring) (EC 1.13.11.53). Genes: ADI1 (A0A3B3D1V4)
  1,2-dihydroxy-5-(methylsulfanyl)pent-1-en-3-one + O2 = 4-methylsulfanyl-2-oxobutanoate + formate + 2 H(+) [RHEA:24504]
  1,2-dihydroxy-5-(methylsulfanyl)pent-1-en-3-one + O2 = 3-(methylsulfanyl)propanoate + CO + formate + 2 H(+) [RHEA:14161]
